Methane metabolism in Klebsiella quasivariicola
Subsystem of 2026240.29 (emmamglass/ProbioticsAndWomensHealth), a genome-scale metabolic model of Klebsiella quasivariicola. It holds 14 reactions and 28 genes.
The model file names no subsystems; reactions are grouped by the subsystem or pathway that their identifiers have in BiGG, VMH, KEGG or MetaCyc, so a group may be only a fragment of its pathway.
Gene identifiers with a prefix, such as dov:DSCO28_33870, appear to be sequence matches in KEGG and can belong to other species.

reaction | equation | compartment | EC | gene rule | PMID
rxn31335_c: Fructose-Bisphosphate Aldolase, Putative | Glycerone-phosphate + Glyceraldehyde3-phosphate <-> D-fructose-1,6-bisphosphate | cytosol | 4.1.2.13 | dov:DSCO28_33870 or kqv:B8P98_27360 or kqv:B8P98_21820 or kqv:B8P98_09145 or kpn:KPN_03354 | -
rxn31218_c: Fructose-1,6-Bisphosphatase, Putative / D-Fructose-1,6-Bisphosphate 1-Phosphohydrolase, Putative / Fbpase, Putative | H2O + D-fructose-1,6-bisphosphate <-> Phosphate + D-fructose-6-phosphate | cytosol | 3.1.3.11 | kqv:B8P98_24965 or kpn:KPN_04001 | -
rxn34257_c: Phosphofructokinase | ATP + D-fructose-6-phosphate <-> ADP + H+ + D-fructose-1,6-bisphosphate | cytosol | 2.7.1.11 | kpn:KPN_04223 or kva:Kvar_0553 or kqv:B8P98_11485 or kpm:KPHS_00440 | -
rxn07849_c: rxn07849 | Formylmethanofuran + H2O <-> Methanofuran + Formate | cytosol | 1.2.99.5 | afu:AF_0433 | -
rxn33750_c: Formate dehydrogenase (NADP+) | NADP + Formate -> NADPH + CO2 | cytosol | 1.17.1.10, 1.2.1.43 | chy:CHY_0733 or toc:Toce_0785 or dax:FDQ92_14660 or gem:GM21_0673 | -
rxn38706_c: S-FORMYLGLUTATHIONE-HYDROLASE-RXN | H2O + S-Formylglutathione <-> GSH + Formate + H+ | cytosol | 3.1.2.12 | kqv:B8P98_08865 | -
rxn15964_c: 5,10-methylenetetrahydromethanopterin:glycine hydroxymethyltransferase | H4MPT + L-Serine <-> 5,10-Methylenetetrahydromethanopterin + H2O + Glycine | cytosol | 2.1.2.-, 2.1.2.1 | aji:C0Z10_10315 or kpn:KPN_02876 | -
rxn33380_c: carbon-monoxide,water:ferredoxin oxidoreductase | CO2 + 3 H+ + Reducedferredoxin <-> CO + H2O + Oxidizedferredoxin | cytosol | 1.2.7.4 | dhy:DESAM_22496 or tjr:TherJR_2960 or shal:SHALO_1293 | -
rxn38970_c: RXN-2962 | S-(Hydroxymethyl)glutathione + NAD <-> S-Formylglutathione + NADH + H+ | cytosol | 1.-.-.-, 1.1.1.284 | fla:SY85_15740 or kqv:B8P98_12725 | -
rxn16235_c: (2S)-Lactyl-2-Diphospho-5'-Guanosine:7,8-Didemethyl-8-Hydroxy-5-Deazariboflavin Lactylphosphotransferase | 7,8-didemethyl-8-hydroxy-5-deazariboflavin + lactyl-(2)-diphospho-(5')-guanosine -> 10-[(2S,3S,4R)-5-{[(1S)-1-carboxylatoethyl phosphonato]oxy}-2,3,4-trihydroxypentyl]-8-hydroxy- 2,4-dioxo-2H,3H,4H,10H-pyrimido[4,5-b]quinolin-3-ide + H+ + GMP | cytosol | 2.7.8.28 | mkn:MKAN_21200 | -
rxn16236_c: L-glutamate:coenzyme F420-0 ligase (GDP-forming) | 10-[(2S,3S,4R)-5-{[(1S)-1-carboxylatoethyl phosphonato]oxy}-2,3,4-trihydroxypentyl]-8-hydroxy- 2,4-dioxo-2H,3H,4H,10H-pyrimido[4,5-b]quinolin-3-ide + L-Glutamate + GTP -> Coenzyme F420-1 + Phosphate + GDP + H+ | cytosol | 6.3.2.31 | ttr:Tter_1856 | -
rxn16237_c: L-glutamate:coenzyme F420-1 ligase (GDP-forming) | Coenzyme F420-1 + L-Glutamate + GTP -> Phosphate + GDP + H+ + Coenzyme F420 | cytosol | 6.3.2.34 | ttr:Tter_1856 | -
rxn06299_c: Hydrogen:Coenzyme F420 Oxidoreductase | Coenzyme F420 + H2 + H+ <-> Reduced coenzyme F420 | cytosol | 1.12.98.1 | dfo:Dform_00936 | -
rxn16238_c: L-glutamate:coenzyme gamma-F420-2 (ADP-forming) | ATP + L-Glutamate + Coenzyme F420 -> 5-O-({[(2S)-1-{[(1S)-1-carboxylato-4-{[(1S)-1-carboxylato-4-{[(1S)-1,3-dicarboxylatopropyl]amino}-4-oxobutyl]amino}-4-oxobutyl]amino}-1-oxopropan-2-yl]oxy}phosphinato)-1-deoxy-1-(8-hydroxy-2,4-dioxo-2H-pyrimido[4,5-b]quinolin-3-id-10(4H)-yl)-D-ribitol + ADP + Phosphate + H+ | cytosol | 6.3.2.32 | cman:A9D14_02485 | -

Genes: dov:DSCO28_33870, kqv:B8P98_27360, kqv:B8P98_21820, kqv:B8P98_09145, kpn:KPN_03354, dfo:Dform_00936, afu:AF_0433, aji:C0Z10_10315, kpn:KPN_02876, dhy:DESAM_22496, tjr:TherJR_2960, shal:SHALO_1293, cman:A9D14_02485, kqv:B8P98_24965, kpn:KPN_04001, chy:CHY_0733, toc:Toce_0785, dax:FDQ92_14660, gem:GM21_0673, fla:SY85_15740, kqv:B8P98_12725, kpn:KPN_04223, kva:Kvar_0553, kqv:B8P98_11485, kpm:KPHS_00440, ttr:Tter_1856, mkn:MKAN_21200, kqv:B8P98_08865